Tetrahydrofolate interconversion in Massilia aurea

Class: One-carbon metabolism. Proteins placed by automatic annotation (unreviewed entries).

Member: glycine hydroxymethyltransferase (EC 2.1.2.1). Genes: glyA (NM04_06300, A0A422QNP0), glyA (HD842_000504, A0A7W9WX43)
  (6R)-5,10-methylene-5,6,7,8-tetrahydrofolate + glycine + H2O = (6S)-5,6,7,8-tetrahydrofolate + L-serine [RHEA:15481]
Member: methylenetetrahydrofolate reductase (NADH) (EC 1.5.1.54); methylenetetrahydrofolate reductase [NAD(P)H] (EC 1.5.1.20). Genes: NM04_16315 (A0A422QID9), HD842_002314 (A0A7X0CEG4)
  (6S)-5-methyl-5,6,7,8-tetrahydrofolate + NAD(+) = (6R)-5,10-methylene-5,6,7,8-tetrahydrofolate + NADH + H(+) [RHEA:19821]
Member: methenyltetrahydrofolate cyclohydrolase (EC 3.5.4.9); methylenetetrahydrofolate dehydrogenase (NADP(+)) (EC 1.5.1.5). Genes: folD (NM04_23710, A0A422QE54), folD (HD842_003382, A0A7X0CFQ3)
  (6R)-5,10-methenyltetrahydrofolate + H2O = (6R)-10-formyltetrahydrofolate + H(+) [RHEA:23700]
  (6R)-5,10-methylene-5,6,7,8-tetrahydrofolate + NADP(+) = (6R)-5,10-methenyltetrahydrofolate + NADPH [RHEA:22812]
